Thiamine diphosphate biosynthesis in Borborobacter arsenicus

Class: Cofactor biosynthesis. Proteins placed by automatic annotation (unreviewed entries).

Sub-pathway: thiamine phosphate from 4-amino-2-methyl-5-diphosphomethylpyrimidine and 4-methyl-5-(2-phosphoethyl)-thiazole
Step 1 of 1: thiamine phosphate synthase (EC 2.5.1.3). Genes: EET67_18330 (A0A432V294)
  2-(2-carboxy-4-methylthiazol-5-yl)ethyl phosphate + 4-amino-2-methyl-5-(diphosphooxymethyl)pyrimidine + 2 H(+) = thiamine phosphate + CO2 + diphosphate [RHEA:47848]
  4-methyl-5-(2-phosphooxyethyl)-thiazole + 4-amino-2-methyl-5-(diphosphooxymethyl)pyrimidine + H(+) = thiamine phosphate + diphosphate [RHEA:22328]
  2-[(2R,5Z)-2-carboxy-4-methylthiazol-5(2H)-ylidene]ethyl phosphate + 4-amino-2-methyl-5-(diphosphooxymethyl)pyrimidine + 2 H(+) = thiamine phosphate + CO2 + diphosphate [RHEA:47844]

Not placed at a step:
Member: D-amino-acid oxidase (EC 1.4.3.3). Genes: thiO (EET67_18345, A0A432V2N0)
  a D-alpha-amino acid + O2 + H2O = a 2-oxocarboxylate + H2O2 + NH4(+) [RHEA:21816]
Member: phosphomethylpyrimidine synthase (EC 4.1.99.17). Genes: thiC (EET67_18350, A0A432V286)
  5-amino-1-(5-phospho-beta-D-ribosyl)imidazole + S-adenosyl-L-methionine = 4-amino-2-methyl-5-(phosphooxymethyl)pyrimidine + CO + 5'-deoxyadenosine + formate + L-methionine + 3 H(+) [RHEA:24840]
Member: thiazole synthase (EC 2.8.1.10). Genes: thiG (EET67_18335, A0A432V2A8)
  [ThiS sulfur-carrier protein]-C-terminal-Gly-aminoethanethioate + 2-iminoacetate + 1-deoxy-D-xylulose 5-phosphate = [ThiS sulfur-carrier protein]-C-terminal Gly-Gly + 2-[(2R,5Z)-2-carboxy-4-methylthiazol-5(2H)-ylidene]ethyl phosphate + 2 H2O + H(+) [RHEA:26297]
Other members. Genes: EET67_18325 (A0A432V2H9)
